MapMan bin: Vesicle trafficking > ER export trafficking > vesicle tethering > TRAPP-I tethering complex > component TRAPPC3/BET3
Species: Hordeum vulgare
Database: MapMan bin assignment (PLAZA 5.0)
Identifier: 22.1.3.1.3
Parent bin: Vesicle trafficking > ER export trafficking > vesicle tethering > TRAPP-I tethering complex

Genes assigned to this bin (1):
- Horvu_MOREX_2H01G171600
